Organism: Mycolicibacterium sarraceniae. Proteins placed by automatic annotation (unreviewed entries).

Sub-pathway: heme O from protoheme
Step 1 of 1: heme o synthase (EC 2.5.1.141). Genes: ctaB (MSAR_44210, A0A7I7SZ83)
  heme b + (2E,6E)-farnesyl diphosphate + H2O = Fe(II)-heme o + diphosphate [RHEA:28070]

Pathway: heme O biosynthesis (porphyrin-containing compound metabolism) in Mycolicibacterium sarraceniae.
